Organism: Chenopodium quinoa
Source: MapMan bin assignment (MapMan store resource 546)

Genes assigned to this bin (2):
- aur62017711-ra
- aur62032970-ra

MapMan bin: Cellular respiration > tricarboxylic acid cycle > succinyl-CoA ligase heterodimer > subunit alpha
Identifier: 2.3.5.1
Parent bin: Cellular respiration > tricarboxylic acid cycle > succinyl-CoA ligase heterodimer
